# RNA degradation - Granulosicoccus antarcticus
KEGG pathway gai03018
Organism: Granulosicoccus antarcticus (Prokaryotes > Bacteria > other Gammaproteobacteria > Granulosicoccus)
Derived from the reference map by orthology, which does not show that the pathway is active here.
Class: Genetic Information Processing > Folding, sorting and degradation

[Genes]
ppk (IMCC3135_10655): polyphosphate kinase [K00937; EC 2.7.4.1]
pnp (IMCC3135_11240): polyribonucleotide nucleotidyltransferase [K00962; EC 2.7.7.8]
pcnB (IMCC3135_29690): poly(A) polymerase [K00970; EC 2.7.7.19]
eno_1 (IMCC3135_16665): enolase 1/2/3 [K01689; EC 4.2.1.11]
eno_3 (IMCC3135_23800): enolase 1/2/3 [K01689; EC 4.2.1.11]
recQ (IMCC3135_14140): ATP-dependent DNA helicase RecQ [K03654; EC 5.6.2.4]
hfq (IMCC3135_25080): host factor-I protein [K03666]
rhlB (IMCC3135_06895): ATP-dependent RNA helicase RhlB [K03732; EC 5.6.2.7]
dnaK_1 (IMCC3135_10825): molecular chaperone DnaK [K04043]
dnaK_2 (IMCC3135_25135): molecular chaperone DnaK [K04043]
groL_1 (IMCC3135_06525): chaperonin GroEL [K04077; EC 5.6.1.7]
groL_2 (IMCC3135_23920): chaperonin GroEL [K04077; EC 5.6.1.7]
deaD (IMCC3135_00360): ATP-dependent RNA helicase DeaD [K05592; EC 5.6.2.7]
rng_1 (IMCC3135_11725): ribonuclease E [K08300; EC 3.1.26.12]
rppH_1 (IMCC3135_01560): putative (di)nucleoside polyphosphate hydrolase [K08311; EC 3.6.1.-]
rppH_2 (IMCC3135_20280): putative (di)nucleoside polyphosphate hydrolase [K08311; EC 3.6.1.-]
rhlE_1 (IMCC3135_12530): ATP-dependent RNA helicase RhlE [K11927; EC 5.6.2.7]
rhlE_2 (IMCC3135_12720): ATP-dependent RNA helicase RhlE [K11927; EC 5.6.2.7]
rnr_1 (IMCC3135_08235): ribonuclease R [K12573; EC 3.1.13.1]
rnr_2 (IMCC3135_25035): ribonuclease R [K12573; EC 3.1.13.1]
rnj (IMCC3135_10985): ribonuclease J [K12574; EC 3.1.-.-]
IMCC3135_33295: hypothetical protein [K22468; EC 2.7.4.34]
